Organism: Oryza sativa Japonica Group
Source: MapMan bin assignment (MapMan store resource 541)

S-adenosyl methionine decarboxylase (4):
- LOC4329955 (S-adenosylmethionine decarboxylase proenzyme-like)
- LOC4336294 (S-adenosylmethionine decarboxylase proenzyme-like)
- LOC4347103 (S-adenosylmethionine decarboxylase proenzyme)
- LOC107275839 (S-adenosylmethionine decarboxylase proenzyme 4)

Synthase (1):
LOC4342996

Spermine synthase (2):
- LOC4328910 (spermine synthase)
- LOC4341195 (spermine synthase)

Thermospermine synthase (1):
LOC4328835

MapMan bin: Polyamine metabolism > spermidine biosynthesis
Identifier: 8.2
Parent bin: Polyamine metabolism
Child terms with annotated genes: Polyamine metabolism > spermidine biosynthesis > S-adenosyl methionine decarboxylase (4); Polyamine metabolism > spermidine biosynthesis > spermidine synthase (1); Polyamine metabolism > spermidine biosynthesis > spermine synthase (2); Polyamine metabolism > spermidine biosynthesis > thermospermine synthase (1)
